L-valine degradation in Shewanella livingstonensis

Class: Amino-acid degradation. Proteins placed by automatic annotation (unreviewed entries).

Member: 3-hydroxyisobutyrate dehydrogenase (EC 1.1.1.31). Genes: mmsB (EGC82_14615, A0A3G8LYQ4)
  3-hydroxy-2-methylpropanoate + NAD(+) = 2-methyl-3-oxopropanoate + NADH + H(+) [RHEA:17681]
